EMBL GEMs Streptacidiphilus albus JL83: Transport
Organism: Streptacidiphilus albus JL83
85 reactions and 86 genes.
The model file names no subsystems; reactions are grouped by the subsystem or pathway that their identifiers have in BiGG, VMH, KEGG or MetaCyc, so a group may be only a fragment of its pathway.

reaction | equation | compartment | EC | gene rule | PMID
2  hydroxymethyl phenol transport inout via proton symport | H+ [extracellular space] + 2 Hydroxymethyl phenol [extracellular space] <-> H+ [cytosol] + 2 Hydroxymethyl phenol [cytosol] | several | - | - | -
2 Phosphoglycolate transport inout via proton symport | H+ [extracellular space] + 2-Phosphoglycolate [extracellular space] <-> 2-Phosphoglycolate [cytosol] + H+ [cytosol] | several | - | - | -
4-hydroxy-L-threonine transport | 4-Hydroxy-L-threonine [extracellular space] <-> 4-Hydroxy-L-threonine [periplasm] | several | - | - | -
5 Methylthio D ribose transport inout via proton symport | 5-Methylthio-D-ribose [extracellular space] + H+ [extracellular space] <-> 5-Methylthio-D-ribose [cytosol] + H+ [cytosol] | several | - | - | -
L arabinitol transport via passive diffusion | L Arabinitol [extracellular space] <-> L Arabinitol [cytosol] | several | - | - | -
ACYSBMNt | Acetyl-cystine-bimane [cytosol] <-> Acetyl-cystine-bimane [extracellular space] | several | - | - | -
Adenosine transport in via proton symport | Adenosine [extracellular space] + H+ [extracellular space] -> Adenosine [cytosol] + H+ [cytosol] | several | - | WP_034087434.1 | -
L-arabinose transport via ABC system | ATP [cytosol] + H2O [cytosol] + L-Arabinose [extracellular space] -> ADP [cytosol] + L-Arabinose [cytosol] + H+ [cytosol] + Phosphate [cytosol] | several | 3.6.3.17 | WP_034091693.1 or (WP_034091692.1 and WP_034091693.1 and WP_081983070.1) | -
L-arabinose transport via proton symport | L-Arabinose [extracellular space] + H+ [extracellular space] <-> L-Arabinose [cytosol] + H+ [cytosol] | several | - | WP_034087199.1 | -
Arbutin transport via PEPPyr PTS | Phosphoenolpyruvate [cytosol] + Arbutin [extracellular space] -> Arbutin 6-phosphate [cytosol] + Pyruvate [cytosol] | several | - | - | -
BMNt | Bimane [cytosol] <-> Bimane [extracellular space] | several | - | - | -
Butanesulfonate transport via ABC system | ATP [cytosol] + H2O [cytosol] + Butanesulfonate [extracellular space] -> ADP [cytosol] + H+ [cytosol] + Phosphate [cytosol] + Butanesulfonate [cytosol] | several | - | - | -
Calcium efflux  via ABC system | ATP [cytosol] + Calcium [cytosol] + H2O [cytosol] -> ADP [cytosol] + H+ [cytosol] + Phosphate [cytosol] + Calcium [extracellular space] | several | 3.6.3, 3.6.3.8 | WP_081982542.1 | -
Calcium transport inout via proton antiporter | Calcium [cytosol] + H+ [extracellular space] <-> H+ [cytosol] + Calcium [extracellular space] | several | - | WP_034087464.1 | -
Choline transport via ABC system | ATP [cytosol] + H2O [cytosol] + Choline [extracellular space] -> ADP [cytosol] + Choline [cytosol] + H+ [cytosol] + Phosphate [cytosol] | several | - | (WP_034088497.1 and WP_081982116.1) or (WP_034089189.1 and WP_034089192.1 and WP_034089193.1 and WP_034093385.1) | -
Cobalt (Co+2) transport via diffusion (extracellular to cytoplasm) | Co2+ [cytosol] <-> Co2+ [extracellular space] | several | - | WP_034089525.1 | -
L-carnitine transport via ABC system | ATP [cytosol] + H2O [cytosol] + L-Carnitine [extracellular space] -> ADP [cytosol] + L-Carnitine [cytosol] + H+ [cytosol] + Phosphate [cytosol] | several | - | (WP_034088497.1 and WP_081982116.1) or (WP_034089189.1 and WP_034089192.1 and WP_034089193.1 and WP_034093385.1) | -
Cytosine transport in via proton symport | Cytosine [extracellular space] + H+ [extracellular space] -> Cytosine [cytosol] + H+ [cytosol] | several | - | WP_034087434.1 or WP_034089468.1 | -
D-alanine transport via proton symport | D-Alanine [extracellular space] + H+ [extracellular space] <-> D-Alanine [cytosol] + H+ [cytosol] | several | - | WP_063771606.1 | -
Dipeptide transport via ABC system  cgly | ATP [cytosol] + H2O [cytosol] + Cys-Gly [extracellular space] -> ADP [cytosol] + Cys-Gly [cytosol] + H+ [cytosol] + Phosphate [cytosol] | several | - | WP_034088659.1 and WP_042437971.1 and WP_042440856.1 and WP_081983127.1 | -
D-serine transport via proton symport | H+ [extracellular space] + D-Serine [extracellular space] <-> H+ [cytosol] + D-Serine [cytosol] | several | - | WP_063771606.1 | -
Ethanesulfonate transport via ABC system | ATP [cytosol] + H2O [cytosol] + Ethanesulfonate [extracellular space] -> ADP [cytosol] + H+ [cytosol] + Phosphate [cytosol] + Ethanesulfonate [cytosol] | several | - | - | -
Iron (II) transport via ABC system | ATP [cytosol] + H2O [cytosol] + Fe2+ [extracellular space] -> ADP [cytosol] + Fe2+ [cytosol] + H+ [cytosol] + Phosphate [cytosol] | several | - | WP_042436906.1 or (WP_034087279.1 and WP_052069149.1) or (WP_034091071.1 and WP_081982424.1 and WP_081983308.1) | -
Iron (III) transport via ABC system | ATP [cytosol] + H2O [cytosol] + Fe3+ [extracellular space] -> ADP [cytosol] + Fe3+ [cytosol] + H+ [cytosol] + Phosphate [cytosol] | several | 3.6.3.30 | WP_034087279.1 and WP_052069149.1 | -
D-fructose transport in via proton symport (periplasm) | D-Fructose [periplasm] + H+ [periplasm] -> D-Fructose [cytosol] + H+ [cytosol] | several | - | WP_042439718.1 | -
D-galactose transport via ABC system | ATP [cytosol] + H2O [cytosol] + D-Galactose [extracellular space] -> ADP [cytosol] + D-Galactose [cytosol] + H+ [cytosol] + Phosphate [cytosol] | several | 3.6.3.17 | WP_034087673.1 and WP_034092600.1 and WP_081982417.1 | -
D-galactonate transport via proton symport, reversible | D-Galactonate [extracellular space] + H+ [extracellular space] <-> D-Galactonate [cytosol] + H+ [cytosol] | several | - | WP_042436434.1 or WP_042440378.1 | -
D galactose transport in via proton symport | D-Galactose [extracellular space] + H+ [extracellular space] -> D-Galactose [cytosol] + H+ [cytosol] | several | - | WP_034087199.1 or WP_034089960.1 | -
Galactitol transport via PEP:Pyr PTS | Phosphoenolpyruvate [cytosol] + Galactitol [extracellular space] -> Galactitol 1-phosphate [cytosol] + Pyruvate [cytosol] | several | - | - | -
D-galacturonate transport via proton symport, reversible | D-Galacturonate [extracellular space] + H+ [extracellular space] <-> D-Galacturonate [cytosol] + H+ [cytosol] | several | - | WP_034086755.1 | -
D-glucose transport via ABC system | ATP [cytosol] + H2O [cytosol] + D-Glucose [extracellular space] -> ADP [cytosol] + D-Glucose [cytosol] + H+ [cytosol] + Phosphate [cytosol] | several | 3.6.3.17 | WP_034087673.1 and WP_034092600.1 and WP_081982417.1 | -
D-gluconate transport via proton symport, reversible | D-Gluconate [extracellular space] + H+ [extracellular space] <-> D-Gluconate [cytosol] + H+ [cytosol] | several | - | - | -
D-glucose transport via PEP:Pyr PTS | Phosphoenolpyruvate [cytosol] + D-Glucose [extracellular space] -> D-Glucose 6-phosphate [cytosol] + Pyruvate [cytosol] | several | - | WP_034087244.1 and WP_034088476.1 | -
D-glucuronate transport via proton symport, reversible | D-Glucuronate [extracellular space] + H+ [extracellular space] <-> D-Glucuronate [cytosol] + H+ [cytosol] | several | - | WP_034086755.1 | -
L-glutamine transport via ABC system | ATP [cytosol] + H2O [cytosol] + L-Glutamine [extracellular space] -> ADP [cytosol] + L-Glutamine [cytosol] + H+ [cytosol] + Phosphate [cytosol] | several | 3.6.3.21 | WP_042436879.1 and WP_042438012.1 and WP_042438049.1 | -
L-glutamate transport via ABC system | ATP [cytosol] + H2O [cytosol] + L-Glutamate [extracellular space] -> ADP [cytosol] + L-Glutamate [cytosol] + H+ [cytosol] + Phosphate [cytosol] | several | 3.6.3.21 | WP_034091556.1 and WP_034094670.1 | -
Glucan transport via ATP transporter | ATP [cytosol] + H2O [cytosol] + Beta-1,3/1,4-glucan (Barley, n=6, Glc beta1->3,4 Glc) [extracellular space] -> ADP [cytosol] + H+ [cytosol] + Phosphate [cytosol] + Beta-1,3/1,4-glucan (Barley, n=6, Glc beta1->3,4 Glc) [cytosol] | several | - | - | -
Glucan transport via ATP transporter | ATP [cytosol] + H2O [cytosol] + Beta-1,3/1,4-glucan (Barley, n=4, Glc beta1->3,4 Glc) [extracellular space] -> ADP [cytosol] + H+ [cytosol] + Phosphate [cytosol] + Beta-1,3/1,4-glucan (Barley, n=4, Glc beta1->3,4 Glc) [cytosol] | several | - | - | -
Glycine betaine transport via ABC system | ATP [cytosol] + H2O [cytosol] + Glycine betaine [extracellular space] -> ADP [cytosol] + Glycine betaine [cytosol] + H+ [cytosol] + Phosphate [cytosol] | several | - | (WP_034088497.1 and WP_081982116.1) or (WP_034089189.1 and WP_034089192.1 and WP_034089193.1 and WP_034093385.1) | -
Glycine betaine transport via proton symport, reversible | Glycine betaine [extracellular space] + H+ [extracellular space] <-> Glycine betaine [cytosol] + H+ [cytosol] | several | - | - | -
Sn-Glycerol 3-phosphate transport via ABC system | ATP [cytosol] + H2O [cytosol] + Glycerol 3-phosphate [extracellular space] -> ADP [cytosol] + Glycerol 3-phosphate [cytosol] + H+ [cytosol] + Phosphate [cytosol] | several | 3.6.3.20 | (WP_034087393.1 and WP_034091043.1 and WP_034092465.1) or (WP_034089136.1 and WP_034089910.1 and WP_034091044.1 and WP_081982112.1) | -
Glycerol transport via uniport (facilitated diffusion) | Glycerol [extracellular space] -> Glycerol [cytosol] | several | - | WP_042439621.1 | -
Hexadecanoate transport via proton symport | H+ [periplasm] + Hexadecanoate (n-C16:0) [periplasm] -> H+ [cytosol] + Hexadecanoate (n-C16:0) [cytosol] | several | - | WP_081983277.1 | -
Hexanesulfonate transport via ABC system | ATP [cytosol] + H2O [cytosol] + Hexanesulfonate [extracellular space] -> ADP [cytosol] + H+ [cytosol] + Phosphate [cytosol] + Hexanesulfonate [cytosol] | several | - | - | -
L histidine reversible transport via proton symport | H+ [extracellular space] + L-Histidine [extracellular space] <-> H+ [cytosol] + L-Histidine [cytosol] | several | - | WP_034089380.1 | -
Hydroquinone transport inout via proton symport | H+ [extracellular space] + Hydroquinone [extracellular space] <-> H+ [cytosol] + Hydroquinone [cytosol] | several | - | - | -
Indoleacetaldehyde transport  extracellular | Indole 3 acetaldehyde [cytosol] <-> Indole 3 acetaldehyde [extracellular space] | several | - | - | -
Inosine transport in via proton symport | H+ [extracellular space] + Inosine [extracellular space] -> H+ [cytosol] + Inosine [cytosol] | several | - | WP_034087434.1 | -
Isethionate transport via ABC system | ATP [cytosol] + H2O [cytosol] + Isethionate [extracellular space] -> ADP [cytosol] + H+ [cytosol] + Phosphate [cytosol] + Isethionate [cytosol] | several | - | - | -
Potassium ABC transporter | ATP [cytosol] + H2O [cytosol] + Potassium [extracellular space] -> ADP [cytosol] + H+ [cytosol] + Potassium [cytosol] + Phosphate [cytosol] | several | 3.6.3.12 | WP_034087158.1 and WP_034087331.1 and WP_042440297.1 | -
L LACt3 | L-Lactate [cytosol] + H+ [extracellular space] -> H+ [cytosol] + L-Lactate [extracellular space] | several | - | WP_081983013.1 | -
Laminoribiose transport via ABC-transporter | ATP [cytosol] + H2O [cytosol] + Laminaribiose [extracellular space] -> ADP [cytosol] + H+ [cytosol] + Phosphate [cytosol] + Laminaribiose [cytosol] | several | - | WP_034087673.1 and WP_034092600.1 and WP_081982417.1 | -
L lysine transport out via proton antiport reversible | L-Lysine [cytosol] + H+ [extracellular space] -> H+ [cytosol] + L-Lysine [extracellular space] | several | - | WP_034091103.1 | -
Maltose transport via ABC system | ATP [cytosol] + H2O [cytosol] + Maltose [extracellular space] -> ADP [cytosol] + H+ [cytosol] + Maltose [cytosol] + Phosphate [cytosol] | several | 3.6.3.19 | WP_034087673.1 and WP_034092600.1 and WP_081982417.1 | -
Maltotriose transport via ABC system | ATP [cytosol] + H2O [cytosol] + Maltotriose [extracellular space] -> ADP [cytosol] + H+ [cytosol] + Maltotriose [cytosol] + Phosphate [cytosol] | several | 3.6.3 | WP_034087673.1 and WP_034092600.1 and WP_081982417.1 | -
Melibiose transport via ABC system (import) | ATP [cytosol] + H2O [cytosol] + Melibiose [extracellular space] -> ADP [cytosol] + H+ [cytosol] + Melibiose [cytosol] + Phosphate [cytosol] | several | - | WP_034087673.1 and WP_034092600.1 and WP_081982417.1 | -
L-methionine transport via ABC system | ATP [cytosol] + H2O [cytosol] + L-Methionine [extracellular space] -> ADP [cytosol] + H+ [cytosol] + L-Methionine [cytosol] + Phosphate [cytosol] | several | - | WP_034086746.1 and WP_034088512.1 and WP_034092125.1 | -
Magnesium transport in/out via permease (no H+) | Magnesium [extracellular space] -> Magnesium [cytosol] | several | - | WP_034089525.1 or WP_042438401.1 | -
Manganese transport in via proton symport | H+ [extracellular space] + Mn2+ [extracellular space] -> H+ [cytosol] + Mn2+ [cytosol] | several | - | WP_034087635.1 or WP_081982576.1 | -
Sodium proton antiporter (H:NA is 2) | Sodium [cytosol] + 2 H+ [extracellular space] -> 2 H+ [cytosol] + Sodium [extracellular space] | several | - | WP_081982522.1 | -
Nickel transport via ABC system | ATP [cytosol] + H2O [cytosol] + Nickel [extracellular space] -> ADP [cytosol] + H+ [cytosol] + Nickel [cytosol] + Phosphate [cytosol] | several | 3.6.3.24 | WP_034093160.1 | -
Nitrite transport in via proton symport, reversible | H+ [extracellular space] + Nitrite [extracellular space] <-> H+ [cytosol] + Nitrite [cytosol] | several | - | - | -
Pdima translocase | Phthiocerol dimycocerosate A (Mtb) [cytosol] -> Phthiocerol dimycocerosate A (Mtb) [extracellular space] | several | - | - | -
Phosphate transport via ABC system | ATP [cytosol] + H2O [cytosol] + Phosphate [extracellular space] -> ADP [cytosol] + H+ [cytosol] + 2 Phosphate [cytosol] | several | 3.6.3.27 | WP_034089168.1 | -
L-proline transport via ABC system | ATP [cytosol] + H2O [cytosol] + L-Proline [extracellular space] -> ADP [cytosol] + H+ [cytosol] + Phosphate [cytosol] + L-Proline [cytosol] | several | - | (WP_034088497.1 and WP_081982116.1) or (WP_034089189.1 and WP_034089192.1 and WP_034089193.1 and WP_034093385.1) | -
Putrescine transport via ABC system | ATP [cytosol] + H2O [cytosol] + Putrescine [extracellular space] -> ADP [cytosol] + H+ [cytosol] + Phosphate [cytosol] + Putrescine [cytosol] | several | 3.6.3.31 | WP_034088547.1 and WP_034089404.1 and WP_052069587.1 and WP_081982490.1 | -
L serine reversible transport via proton symport | H+ [extracellular space] + L-Serine [extracellular space] <-> H+ [cytosol] + L-Serine [cytosol] | several | - | WP_063771606.1 | -
SKMt2 | H+ [extracellular space] + Shikimate [extracellular space] <-> H+ [cytosol] + Shikimate [cytosol] | several | - | WP_081982552.1 | -
Spermidine transport via ABC system | ATP [cytosol] + H2O [cytosol] + Spermidine [extracellular space] -> ADP [cytosol] + H+ [cytosol] + Phosphate [cytosol] + Spermidine [cytosol] | several | 3.6.3.31 | WP_034088547.1 and WP_034089404.1 and WP_052069587.1 and WP_081982490.1 | -
Sulfur diffusion | Sulfur [extracellular space] <-> Sulfur [cytosol] | several | - | none (spontaneous) | -
Sulfoacetate transport via ABC system | ATP [cytosol] + H2O [cytosol] + Sulfoacetate [extracellular space] -> ADP [cytosol] + H+ [cytosol] + Phosphate [cytosol] + Sulfoacetate [cytosol] | several | - | - | -
L threonine reversible transport via proton symport | H+ [extracellular space] + L-Threonine [extracellular space] <-> H+ [cytosol] + L-Threonine [cytosol] | several | - | WP_081983350.1 | -
Uracil transport in via proton symport | H+ [extracellular space] + Uracil [extracellular space] -> H+ [cytosol] + Uracil [cytosol] | several | - | WP_034087599.1 | -
Urate permease | H+ [extracellular space] + Urate [extracellular space] <-> H+ [cytosol] + Urate [cytosol] | several | - | WP_042437669.1 | -
Xanthine transport in via proton symport | H+ [extracellular space] + Xanthine [extracellular space] -> H+ [cytosol] + Xanthine [cytosol] | several | - | WP_042437669.1 | -
Xylotriose ABC transport | ATP [cytosol] + H2O [cytosol] + Xylotriose [extracellular space] -> ADP [cytosol] + H+ [cytosol] + Phosphate [cytosol] + Xylotriose [cytosol] | several | - | - | -
D-xylose transport via ABC system | ATP [cytosol] + H2O [cytosol] + D-Xylose [extracellular space] -> ADP [cytosol] + H+ [cytosol] + Phosphate [cytosol] + D-Xylose [cytosol] | several | - | (WP_034091600.1 and WP_042440090.1 and WP_081983469.1) or (WP_034091601.1 and WP_081982663.1 and WP_081982665.1) | -
Xylobiose ABC transport | ATP [cytosol] + H2O [cytosol] + Xylobiose [extracellular space] -> ADP [cytosol] + H+ [cytosol] + Phosphate [cytosol] + Xylobiose [cytosol] | several | - | - | -
D-xylose transport in via proton symport | H+ [extracellular space] + D-Xylose [extracellular space] -> H+ [cytosol] + D-Xylose [cytosol] | several | - | WP_034087199.1 or WP_042438148.1 | -
Copper transport via ABC system | ATP [cytosol] + H2O [cytosol] + Cu2+ [extracellular space] -> ADP [cytosol] + Cu2+ [cytosol] + H+ [cytosol] + Phosphate [cytosol] | several | 3.6.3.4 | WP_081982292.1 | -
Copper export via ATPase | ATP [cytosol] + Cu2+ [cytosol] + H2O [cytosol] -> ADP [cytosol] + H+ [cytosol] + Phosphate [cytosol] + Cu2+ [extracellular space] | several | 3.6.3.4 | WP_034088354.1 or WP_052069597.1 or WP_081982292.1 | -
D-ribose transport via ABC system | ATP [cytosol] + H2O [cytosol] + D-Ribose [extracellular space] -> ADP [cytosol] + H+ [cytosol] + Phosphate [cytosol] + D-Ribose [cytosol] | several | 3.6.3.17 | WP_034086907.1 and WP_042437181.1 and WP_042440090.1 and WP_081983469.1 | -
D ribose transport out via ABC system | ATP [cytosol] + H2O [cytosol] + D-Ribose [cytosol] -> ADP [cytosol] + H+ [cytosol] + Phosphate [cytosol] + D-Ribose [extracellular space] | several | - | WP_034086907.1 and WP_042437181.1 and WP_042440090.1 and WP_081983469.1 | -
Zinc transport out via antiport | Zinc [cytosol] + H+ [extracellular space] + Potassium [extracellular space] -> H+ [cytosol] + Potassium [cytosol] + Zinc [extracellular space] | several | - | WP_034087325.1 | -
Zinc transport via ABC system | ATP [cytosol] + H2O [cytosol] + Zinc [extracellular space] -> ADP [cytosol] + H+ [cytosol] + Phosphate [cytosol] + Zinc [cytosol] | several | 3.6.3.5 | - | -